Glutathione biosynthesis in Dickeya aquatica

Class: Sulfur metabolism. Proteins placed by automatic annotation (unreviewed entries).

Sub-pathway: glutathione from L-cysteine and L-glutamate
Step 1 of 2: glutamate--cysteine ligase (EC 6.3.2.2). Genes: gshA (DAQ1742_00959, A0A375A7M4)
  L-cysteine + L-glutamate + ATP = gamma-L-glutamyl-L-cysteine + ADP + phosphate + H(+) [RHEA:13285]
Step 2 of 2: glutathione synthase (EC 6.3.2.3). Genes: gshB (DAQ1742_03934, A0A375AF41)
  gamma-L-glutamyl-L-cysteine + glycine + ATP = glutathione + ADP + phosphate + H(+) [RHEA:13557]
